Vesicle trafficking > Golgi-ER retrograde trafficking > vesicle tethering > DSL1 tethering complex
Phyllostachys edulis, MapMan bin assignment (PLAZA 5.0)

Identifier: 22.2.3.2
Parent bin: Vesicle trafficking > Golgi-ER retrograde trafficking > vesicle tethering
Child terms with annotated genes: Vesicle trafficking > Golgi-ER retrograde trafficking > vesicle tethering > DSL1 tethering complex > component MAG2 (3); Vesicle trafficking > Golgi-ER retrograde trafficking > vesicle tethering > DSL1 tethering complex > component MIP1 (2); Vesicle trafficking > Golgi-ER retrograde trafficking > vesicle tethering > DSL1 tethering complex > component MIP2 (2); Vesicle trafficking > Golgi-ER retrograde trafficking > vesicle tethering > DSL1 tethering complex > component MIP3 (1)

Vesicle trafficking > Golgi-ER retrograde trafficking > vesicle tethering > DSL1 tethering complex > component MAG2 (3):
PH02Gene28660 PH02Gene06454 PH02Gene01033

Vesicle trafficking > Golgi-ER retrograde trafficking > vesicle tethering > DSL1 tethering complex > component MIP1 (2):
PH02Gene06372 PH02Gene24717

Vesicle trafficking > Golgi-ER retrograde trafficking > vesicle tethering > DSL1 tethering complex > component MIP2 (2):
- PH02Gene23471
- PH02Gene36735

Vesicle trafficking > Golgi-ER retrograde trafficking > vesicle tethering > DSL1 tethering complex > component MIP3 (1):
PH02Gene46625
